# Protein modification > cysteine disulfide formation > mitochondrion > sulfhydryl oxidase (ERV1)

Organism: Oryza sativa ssp. indica
Source: MapMan bin assignment (PLAZA 5.0)

Genes assigned to this bin (1):
- OsR498G0305429200.01

Identifier: 18.12.3.1
Parent bin: Protein modification > cysteine disulfide formation > mitochondrion
